Pathway: D-Amino acid metabolism - Microbulbifer spongiae
KEGG pathway mspn00470
Organism: Microbulbifer spongiae (Prokaryotes > Bacteria > other Gammaproteobacteria > Microbulbifer)
Projected from a reference pathway through KEGG orthologs, so not all of it need apply to this organism.
Only part of this genome's gene assignments is listed here.
Class: Metabolism > Metabolism of other amino acids

Reactions:
* L-Alanine <=> D-Alanine (R00401, EC 5.1.1.1). Catalysed by alanine racemase: alr (M8T91_16095).
* D-Glutamate => UDP-N-acetylmuramoyl-L-alanyl-D-glutamate. ATP + UDP-N-acetylmuramoyl-L-alanine + D-Glutamate <=> ADP + Orthophosphate + UDP-N-acetylmuramoyl-L-alanyl-D-glutamate (R02783, EC 6.3.2.9). Catalysed by UDP-N-acetylmuramoylalanine--D-glutamate ligase: murD (M8T91_11960).
* N-Acetyl-D-glutamate <=> N-Acetyl-L-glutamate (R13097, EC 5.1.1.25). Catalysed by L-Ala-D/L-Glu epimerase / N-acetyl-D-glutamate racemase: ycjG (M8T91_05610).
* L-Glutamate <=> D-Glutamate (R00260, EC 5.1.1.3). Catalysed by glutamate racemase: murI (M8T91_08440).
* LL-2,6-Diaminoheptanedioate <=> meso-2,6-Diaminoheptanedioate (R02735, EC 5.1.1.7). Catalysed by diaminopimelate epimerase: dapF (M8T91_17805).
* meso-2,6-Diaminoheptanedioate => L-Lysine. meso-2,6-Diaminoheptanedioate <=> L-Lysine + CO2 (R00451, EC 4.1.1.20). Catalysed by diaminopimelate decarboxylase: lysA (M8T91_17800).
